Isopentenyl diphosphate biosynthesis via DXP pathway in Dyella solisilvae

Class: Isoprenoid biosynthesis. Proteins placed by automatic annotation (unreviewed entries).

Sub-pathway: isopentenyl diphosphate from 1-deoxy-D-xylulose 5-phosphate
Step 1 of 6: 1-deoxy-D-xylulose-5-phosphate reductoisomerase (EC 1.1.1.267). Genes: dxr (DVT68_12425, A0A370K798)
  2-C-methyl-D-erythritol 4-phosphate + NADP(+) = 1-deoxy-D-xylulose 5-phosphate + NADPH + H(+) [RHEA:13717]
Step 2 of 6: 2-C-methyl-D-erythritol 4-phosphate cytidylyltransferase (EC 2.7.7.60). Genes: ispD (DVT68_14610, A0A370K8D1)
  2-C-methyl-D-erythritol 4-phosphate + CTP + H(+) = 4-CDP-2-C-methyl-D-erythritol + diphosphate [RHEA:13429]
Step 3 of 6: 4-(cytidine 5'-diphospho)-2-C-methyl-D-erythritol kinase (EC 2.7.1.148). Genes: ispE (DVT68_16140, A0A370K5A1)
  4-CDP-2-C-methyl-D-erythritol + ATP = 4-CDP-2-C-methyl-D-erythritol 2-phosphate + ADP + H(+) [RHEA:18437]
Step 4 of 6: 2-C-methyl-D-erythritol 2,4-cyclodiphosphate synthase (EC 4.6.1.12). Genes: ispF (DVT68_14615, A0A370K6T2)
  4-CDP-2-C-methyl-D-erythritol 2-phosphate = 2-C-methyl-D-erythritol 2,4-cyclic diphosphate + CMP [RHEA:23864]
Step 5 of 6: (E)-4-hydroxy-3-methylbut-2-enyl-diphosphate synthase (flavodoxin) (EC 1.17.7.3). Genes: ispG (DVT68_17105, A0A370K692)
  (2E)-4-hydroxy-3-methylbut-2-enyl diphosphate + oxidized [flavodoxin] + H2O + 2 H(+) = 2-C-methyl-D-erythritol 2,4-cyclic diphosphate + reduced [flavodoxin] [RHEA:43604]
Step 6 of 6: 4-hydroxy-3-methylbut-2-enyl diphosphate reductase (EC 1.17.7.4). Genes: ispH (DVT68_02670, A0A370KAS3)
  isopentenyl diphosphate + 2 oxidized [2Fe-2S]-[ferredoxin] + H2O = (2E)-4-hydroxy-3-methylbut-2-enyl diphosphate + 2 reduced [2Fe-2S]-[ferredoxin] + 2 H(+) [RHEA:24488]
  dimethylallyl diphosphate + 2 oxidized [2Fe-2S]-[ferredoxin] + H2O = (2E)-4-hydroxy-3-methylbut-2-enyl diphosphate + 2 reduced [2Fe-2S]-[ferredoxin] + 2 H(+) [RHEA:24825]
